Fructose and mannose metabolism - Pseudoalteromonas sp. MT33b
KEGG pathway psmb00051
Organism: Pseudoalteromonas sp. MT33b (Prokaryotes > Bacteria > other Gammaproteobacteria > Pseudoalteromonas)
The steps and any description are KEGG's general ones. This genome's genes are matched to them by orthology.
Class: Metabolism > Carbohydrate metabolism

Reactions:
  D-Mannose 1-phosphate => GDP-mannose. GTP + D-Mannose 1-phosphate <=> Diphosphate + GDP-mannose (R00885, EC 2.7.7.13). Catalysed by mannose-1-phosphate guanylyltransferase: H3302_15360.
  D-Fructose => D-Fructose 6-phosphate. ATP + D-Fructose <=> ADP + D-Fructose 6-phosphate (R00760, EC 2.7.1.4). Catalysed by fructokinase: H3302_19430.
  D-Fructose 6-phosphate => D-Fructose 1,6-bisphosphate. ATP + D-Fructose 6-phosphate <=> ADP + D-Fructose 1,6-bisphosphate (R00756, EC 2.7.1.11). Catalysed by ATP-dependent phosphofructokinase / diphosphate-dependent phosphofructokinase: H3302_16325.
  D-Fructose 1,6-bisphosphate => D-Fructose 6-phosphate. D-Fructose 1,6-bisphosphate + H2O <=> D-Fructose 6-phosphate + Orthophosphate (R00762, EC 3.1.3.11). Catalysed by fructose-1,6-bisphosphatase I: H3302_02575.
  D-Fructose 6-phosphate <=> D-Fructose 1,6-bisphosphate. Diphosphate + D-Fructose 6-phosphate <=> Orthophosphate + D-Fructose 1,6-bisphosphate (R00764, EC 2.7.1.90). Catalysed by ATP-dependent phosphofructokinase / diphosphate-dependent phosphofructokinase: H3302_16325.
  D-Fructose 1,6-bisphosphate <=> D-Glyceraldehyde 3-phosphate. D-Fructose 1,6-bisphosphate <=> Glycerone phosphate + D-Glyceraldehyde 3-phosphate (R01068, EC 4.1.2.13). Catalysed by fructose-bisphosphate aldolase, class II: H3302_03320.
  D-Glyceraldehyde 3-phosphate <=> Glycerone phosphate (R01015, EC 5.3.1.1). Catalysed by triosephosphate isomerase (TIM): H3302_10390.
  D-Fructose 1-phosphate <=> Glycerone phosphate + D-Glyceraldehyde (R02568, EC 4.1.2.13). Catalysed by fructose-bisphosphate aldolase, class II: H3302_03320.

Other genes on the map:
  H3302_19435: mannose isomerase [K29027; EC 5.3.1.7]

Compounds on the reference map, across all species:
D-Fructose 6-phosphate; D-Fructose; GDP-mannose; Glycerone phosphate; D-Glyceraldehyde 3-phosphate; D-Mannose; (S)-Lactate; L-Sorbose; alpha-D-Glucose; D-Mannose 6-phosphate; GDP-L-fucose; D-Fructose 1,6-bisphosphate; Mannitol; (S)-Lactaldehyde; Mannan; L-Rhamnose; D-Glyceraldehyde; D-Mannose 1-phosphate; D-Mannitol 1-phosphate; beta-D-Fructose 2,6-bisphosphate; D-Sorbitol; L-Rhamnulose; GDP-D-mannuronate; L-Fucose; D-Fructose 1-phosphate; Sorbitol 6-phosphate; L-Fuculose 1-phosphate; L-Rhamnulose 1-phosphate; GDP-4-dehydro-6-deoxy-D-mannose; Fructan; D-Allose; L-Fuconate; L-Fuculose; (Alginate)n; L-Rhamnonate; L-Rhamnofuranose; 1,4-beta-D-Mannan; Sorbose 1-phosphate; D-Allose 6-phosphate; GDP-6-deoxy-D-talose; L-Fucose 1-phosphate; L-Rhamnono-1,4-lactone; GDP-6-deoxy-D-mannose; beta-D-Fructose 2-phosphate; 2-Dehydro-3-deoxy-L-fuconate; 2-Dehydro-3-deoxy-L-rhamnonate; (beta-D-Mannuronate)n; Oligouronide with 4-deoxy-alpha-L-erythro-hex-4-enopyranuronosyl group; ADP-mannose; 2-(alpha-D-Mannosyl)-3-phosphoglycerate; 2-O-(alpha-D-Mannosyl)-D-glycerate; L-Fucono-1,5-lactone; D-Allulose 6-phosphate; 2,4-Diketo-3-deoxy-L-fuconate; alpha-L-Fucopyranose; beta-L-Fucopyranose

Related pathways:
  Glycolysis / Gluconeogenesis; Galactose metabolism; Ascorbate and aldarate metabolism; Amino sugar and nucleotide sugar metabolism; Pyruvate metabolism
